Pathway: Fatty acid biosynthesis - Minwuia sp. contig_746
KEGG pathway minw00061
Organism: Minwuia sp. contig_746 (Prokaryotes > Bacteria > Alphaproteobacteria > Minwuia)
Projected from a reference pathway through KEGG orthologs, so not all of it need apply to this organism.
Only part of this genome's gene assignments is listed here.
Class: Metabolism > Lipid metabolism

Fatty acid biosynthesis, elongation (module M00083, complete in this genome):
Step 1: Acetyl-[acyl-carrier protein] + Malonyl-[acyl-carrier protein] => Acetoacetyl-[acp]. Acetyl-[acyl-carrier protein] + Malonyl-[acyl-carrier protein] <=> Acetoacetyl-[acp] + CO2 + Acyl-carrier protein (R04355, EC 2.3.1.179, 2.3.1.41). Catalysed by 3-oxoacyl-[acyl-carrier-protein] synthase I: fabB (ACMVY4_20220); 3-oxoacyl-[acyl-carrier-protein] synthase II: fabF (ACMVY4_02305), ACMVY4_21915.
Step 2: Acetoacetyl-[acp] <=> (3R)-3-Hydroxybutanoyl-[acyl-carrier protein]. (3R)-3-Hydroxybutanoyl-[acyl-carrier protein] + NADP+ <=> Acetoacetyl-[acp] + NADPH + H+ (R04533, EC 1.1.1.100). Catalysed by 3-oxoacyl-[acyl-carrier protein] reductase: ACMVY4_09235.
Step 3: (3R)-3-Hydroxybutanoyl-[acyl-carrier protein] <=> But-2-enoyl-[acyl-carrier protein]. (3R)-3-Hydroxybutanoyl-[acyl-carrier protein] <=> But-2-enoyl-[acyl-carrier protein] + H2O (R04428, EC 4.2.1.59). Catalysed by 3-hydroxyacyl-[acyl-carrier protein] dehydratase / trans-2-decenoyl-[acyl-carrier protein] isomerase: fabA (ACMVY4_20215).
Step 4: But-2-enoyl-[acyl-carrier protein] <=> Butyryl-[acp]. Reaction R04429 or R04430.
Step 5: Butyryl-[acp] + Malonyl-[acyl-carrier protein] => 3-Oxohexanoyl-[acp]. Butyryl-[acp] + Malonyl-[acyl-carrier protein] <=> 3-Oxohexanoyl-[acp] + CO2 + Acyl-carrier protein (R04952, EC 2.3.1.179, 2.3.1.41). Catalysed by 3-oxoacyl-[acyl-carrier-protein] synthase I: fabB; 3-oxoacyl-[acyl-carrier-protein] synthase II: fabF, ACMVY4_21915.
Step 6: 3-Oxohexanoyl-[acp] <=> (3R)-3-Hydroxyhexanoyl-[acyl-carrier protein]. (3R)-3-Hydroxyhexanoyl-[acyl-carrier protein] + NADP+ <=> 3-Oxohexanoyl-[acp] + NADPH + H+ (R04953, EC 1.1.1.100). Catalysed by 3-oxoacyl-[acyl-carrier protein] reductase: ACMVY4_09235.
Step 7: (3R)-3-Hydroxyhexanoyl-[acyl-carrier protein] <=> trans-Hex-2-enoyl-[acp]. (3R)-3-Hydroxyhexanoyl-[acyl-carrier protein] <=> trans-Hex-2-enoyl-[acp] + H2O (R04954, EC 4.2.1.59). Catalysed by 3-hydroxyacyl-[acyl-carrier protein] dehydratase / trans-2-decenoyl-[acyl-carrier protein] isomerase: fabA.
Step 8: trans-Hex-2-enoyl-[acp] <=> Hexanoyl-[acp]. Reaction R04955 or R04956.
Step 9: Hexanoyl-[acp] + Malonyl-[acyl-carrier protein] => 3-Oxooctanoyl-[acp]. Hexanoyl-[acp] + Malonyl-[acyl-carrier protein] <=> 3-Oxooctanoyl-[acp] + CO2 + Acyl-carrier protein (R04957, EC 2.3.1.179, 2.3.1.41). Catalysed by 3-oxoacyl-[acyl-carrier-protein] synthase I: fabB; 3-oxoacyl-[acyl-carrier-protein] synthase II: fabF, ACMVY4_21915.
Step 10: 3-Oxooctanoyl-[acp] <=> (3R)-3-Hydroxyoctanoyl-[acyl-carrier protein]. (3R)-3-Hydroxyoctanoyl-[acyl-carrier protein] + NADP+ <=> 3-Oxooctanoyl-[acp] + NADPH + H+ (R04536, EC 1.1.1.100). Catalysed by 3-oxoacyl-[acyl-carrier protein] reductase: ACMVY4_09235.
Step 11: (3R)-3-Hydroxyoctanoyl-[acyl-carrier protein] <=> trans-Oct-2-enoyl-[acp]. (3R)-3-Hydroxyoctanoyl-[acyl-carrier protein] <=> trans-Oct-2-enoyl-[acp] + H2O (R04537, EC 4.2.1.59). Catalysed by 3-hydroxyacyl-[acyl-carrier protein] dehydratase / trans-2-decenoyl-[acyl-carrier protein] isomerase: fabA.
Step 12: trans-Oct-2-enoyl-[acp] <=> Octanoyl-[acp]. Reaction R04958 or R04959.
Step 13: Octanoyl-[acp] + Malonyl-[acyl-carrier protein] => 3-Oxodecanoyl-[acp]. Octanoyl-[acp] + Malonyl-[acyl-carrier protein] <=> 3-Oxodecanoyl-[acp] + CO2 + Acyl-carrier protein (R04960, EC 2.3.1.179, 2.3.1.41). Catalysed by 3-oxoacyl-[acyl-carrier-protein] synthase I: fabB; 3-oxoacyl-[acyl-carrier-protein] synthase II: fabF, ACMVY4_21915.
Step 14: 3-Oxodecanoyl-[acp] <=> (3R)-3-Hydroxydecanoyl-[acyl-carrier protein]. (3R)-3-Hydroxydecanoyl-[acyl-carrier protein] + NADP+ <=> 3-Oxodecanoyl-[acp] + NADPH (R04534, EC 1.1.1.100). Catalysed by 3-oxoacyl-[acyl-carrier protein] reductase: ACMVY4_09235.
Step 15: (3R)-3-Hydroxydecanoyl-[acyl-carrier protein] <=> trans-Dec-2-enoyl-[acp]. (3R)-3-Hydroxydecanoyl-[acyl-carrier protein] <=> trans-Dec-2-enoyl-[acp] + H2O (R04535, EC 4.2.1.59). Catalysed by 3-hydroxyacyl-[acyl-carrier protein] dehydratase / trans-2-decenoyl-[acyl-carrier protein] isomerase: fabA.
Step 16: trans-Dec-2-enoyl-[acp] <=> Decanoyl-[acp]. Reaction R04961 or R04962.
Step 17: Decanoyl-[acp] + Malonyl-[acyl-carrier protein] => 3-Oxododecanoyl-[acp]. Decanoyl-[acp] + Malonyl-[acyl-carrier protein] <=> 3-Oxododecanoyl-[acp] + CO2 + Acyl-carrier protein (R04963, EC 2.3.1.179, 2.3.1.41). Catalysed by 3-oxoacyl-[acyl-carrier-protein] synthase I: fabB; 3-oxoacyl-[acyl-carrier-protein] synthase II: fabF, ACMVY4_21915.
Step 18: 3-Oxododecanoyl-[acp] <=> (3R)-3-Hydroxydodecanoyl-[acyl-carrier protein]. (3R)-3-Hydroxydodecanoyl-[acyl-carrier protein] + NADP+ <=> 3-Oxododecanoyl-[acp] + NADPH + H+ (R04964, EC 1.1.1.100). Catalysed by 3-oxoacyl-[acyl-carrier protein] reductase: ACMVY4_09235.
Step 19: (3R)-3-Hydroxydodecanoyl-[acyl-carrier protein] <=> trans-Dodec-2-enoyl-[acp]. (3R)-3-Hydroxydodecanoyl-[acyl-carrier protein] <=> trans-Dodec-2-enoyl-[acp] + H2O (R04965, EC 4.2.1.59). Catalysed by 3-hydroxyacyl-[acyl-carrier protein] dehydratase / trans-2-decenoyl-[acyl-carrier protein] isomerase: fabA.
Step 20: trans-Dodec-2-enoyl-[acp] <=> Dodecanoyl-[acyl-carrier protein]. Reaction R04724 or R04725.
Step 21: Dodecanoyl-[acyl-carrier protein] + Malonyl-[acyl-carrier protein] => 3-Oxotetradecanoyl-[acp]. Dodecanoyl-[acyl-carrier protein] + Malonyl-[acyl-carrier protein] <=> 3-Oxotetradecanoyl-[acp] + CO2 + Acyl-carrier protein (R04726, EC 2.3.1.179, 2.3.1.41). Catalysed by 3-oxoacyl-[acyl-carrier-protein] synthase I: fabB; 3-oxoacyl-[acyl-carrier-protein] synthase II: fabF, ACMVY4_21915.
Step 22: 3-Oxotetradecanoyl-[acp] <=> (3R)-3-Hydroxytetradecanoyl-[acyl-carrier protein]. (3R)-3-Hydroxytetradecanoyl-[acyl-carrier protein] + NADP+ <=> 3-Oxotetradecanoyl-[acp] + NADPH + H+ (R04566, EC 1.1.1.100). Catalysed by 3-oxoacyl-[acyl-carrier protein] reductase: ACMVY4_09235.
Step 23: (3R)-3-Hydroxytetradecanoyl-[acyl-carrier protein] <=> trans-Tetradec-2-enoyl-[acp]. (3R)-3-Hydroxytetradecanoyl-[acyl-carrier protein] <=> trans-Tetradec-2-enoyl-[acp] + H2O (R04568, EC 4.2.1.59). Catalysed by 3-hydroxyacyl-[acyl-carrier protein] dehydratase / trans-2-decenoyl-[acyl-carrier protein] isomerase: fabA.
Step 24: trans-Tetradec-2-enoyl-[acp] <=> Tetradecanoyl-[acp]. Reaction R04966 or R04967.
Step 25: Tetradecanoyl-[acp] + Malonyl-[acyl-carrier protein] => 3-Oxohexadecanoyl-[acp]. Tetradecanoyl-[acp] + Malonyl-[acyl-carrier protein] <=> 3-Oxohexadecanoyl-[acp] + CO2 + Acyl-carrier protein (R04968, EC 2.3.1.179, 2.3.1.41). Catalysed by 3-oxoacyl-[acyl-carrier-protein] synthase I: fabB; 3-oxoacyl-[acyl-carrier-protein] synthase II: fabF, ACMVY4_21915.
Step 26: 3-Oxohexadecanoyl-[acp] <=> (3R)-3-Hydroxypalmitoyl-[acyl-carrier protein]. (3R)-3-Hydroxypalmitoyl-[acyl-carrier protein] + NADP+ <=> 3-Oxohexadecanoyl-[acp] + NADPH + H+ (R04543, EC 1.1.1.100). Catalysed by 3-oxoacyl-[acyl-carrier protein] reductase: ACMVY4_09235.
Step 27: (3R)-3-Hydroxypalmitoyl-[acyl-carrier protein] <=> trans-Hexadec-2-enoyl-[acp]. (3R)-3-Hydroxypalmitoyl-[acyl-carrier protein] <=> trans-Hexadec-2-enoyl-[acp] + H2O (R04544, EC 4.2.1.59). Catalysed by 3-hydroxyacyl-[acyl-carrier protein] dehydratase / trans-2-decenoyl-[acyl-carrier protein] isomerase: fabA.
Step 28: trans-Hexadec-2-enoyl-[acp] <=> Hexadecanoyl-[acp]. Reaction R04969 or R04970.

Further reactions:
  Acetyl-CoA <=> Malonyl-CoA. ATP + Acetyl-CoA + HCO3- <=> ADP + Orthophosphate + Malonyl-CoA (R00742, EC 6.4.1.2). Catalysed by acetyl-CoA carboxylase carboxyl transferase subunit beta: accD (ACMVY4_11760); acetyl-CoA carboxylase biotin carboxyl carrier protein: accB (ACMVY4_15625).
  Malonyl-CoA => Malonyl-[acyl-carrier protein]. Malonyl-CoA + Acyl-carrier protein <=> CoA + Malonyl-[acyl-carrier protein] (R01626, EC 2.3.1.39). Catalysed by [acyl-carrier-protein] S-malonyltransferase: fabD (ACMVY4_02320).
  Hexadecanoic acid => Palmitoyl-CoA. ATP + Hexadecanoic acid + CoA <=> AMP + Palmitoyl-CoA + Diphosphate (R01280, EC 6.2.1.3). Catalysed by long-chain-fatty-acid---CoA ligase: ACMVY4_00150, ACMVY4_01540, ACMVY4_03095, ACMVY4_15165.
  Acyl-[acyl-carrier protein] + Malonyl-[acyl-carrier protein] => 3-Oxoacyl-[acyl-carrier protein]. Acyl-[acyl-carrier protein] + Malonyl-[acyl-carrier protein] <=> 3-Oxoacyl-[acyl-carrier protein] + CO2 + Acyl-carrier protein (R02768, EC 2.3.1.179, 2.3.1.41). Catalysed by 3-oxoacyl-[acyl-carrier-protein] synthase I: fabB; 3-oxoacyl-[acyl-carrier-protein] synthase II: fabF, ACMVY4_21915.
  3-Oxoacyl-[acyl-carrier protein] <=> (3R)-3-Hydroxyacyl-[acyl-carrier protein]. (3R)-3-Hydroxyacyl-[acyl-carrier protein] + NADP+ <=> 3-Oxoacyl-[acyl-carrier protein] + NADPH + H+ (R02767, EC 1.1.1.100). Catalysed by 3-oxoacyl-[acyl-carrier protein] reductase: ACMVY4_09235.
  (3R)-3-Hydroxyacyl-[acyl-carrier protein] <=> trans-2,3-Dehydroacyl-[acyl-carrier protein]. (3R)-3-Hydroxyacyl-[acyl-carrier protein] <=> trans-2,3-Dehydroacyl-[acyl-carrier protein] + H2O (R10208, EC 4.2.1.59). Catalysed by 3-hydroxyacyl-[acyl-carrier protein] dehydratase / trans-2-decenoyl-[acyl-carrier protein] isomerase: fabA.
  Hexadecanoyl-[acp] + Malonyl-[acyl-carrier protein] => 3-Oxostearoyl-[acp]. Hexadecanoyl-[acp] + Malonyl-[acyl-carrier protein] <=> 3-Oxostearoyl-[acp] + Acyl-carrier protein + CO2 (R07762, EC 2.3.1.179, 2.3.1.41). Catalysed by 3-oxoacyl-[acyl-carrier-protein] synthase I: fabB; 3-oxoacyl-[acyl-carrier-protein] synthase II: fabF, ACMVY4_21915.
  3-Oxostearoyl-[acp] <=> (3R)-3-Hydroxyoctadecanoyl-[acyl-carrier protein]. 3-Oxostearoyl-[acp] + NADPH + H+ <=> (3R)-3-Hydroxyoctadecanoyl-[acyl-carrier protein] + NADP+ (R07763, EC 1.1.1.100). Catalysed by 3-oxoacyl-[acyl-carrier protein] reductase: ACMVY4_09235.
  trans-Dec-2-enoyl-[acp] <=> cis-Dec-3-enoyl-[acp] (R07639, EC 5.3.3.14). Catalysed by 3-hydroxyacyl-[acyl-carrier protein] dehydratase / trans-2-decenoyl-[acyl-carrier protein] isomerase: fabA.
  Long-chain fatty acid => Long-chain acyl-CoA. ATP + Long-chain fatty acid + CoA <=> AMP + Diphosphate + Long-chain acyl-CoA (R00390, EC 6.2.1.3). Catalysed by long-chain-fatty-acid---CoA ligase: ACMVY4_00150, ACMVY4_01540, ACMVY4_03095, ACMVY4_15165.

Modules complete in this genome:
  beta-Oxidation, acyl-CoA synthesis (M00086)
  Fatty acid biosynthesis, elongation (M00083)
